ecHepG2 (ecModels, ecHepG2): Cholesterol biosynthesis 2
Organism: Homo sapiens
4 reactions and 3 genes.

1. (No1)
   5alpha-cholesta-7,24-dien-3beta-ol [cytosol] + H+ [cytosol] + NADPH [cytosol] + 0.0016244 prot_Q15392 [extracellular] => lathosterol [cytosol] + NADP+ [cytosol]
   Genes: DHCR24

2. (No1)
   H+ [cytosol] + lathosterol [cytosol] + NADH [cytosol] + O2 [cytosol] + 0.00079365 prot_O75845 [extracellular] => 2 H2O [cytosol] + NAD+ [cytosol] + provitamin D3 [cytosol]
   Genes: SC5D

3. (No1)
   H+ [cytosol] + NADPH [cytosol] + provitamin D3 [cytosol] + 0.50547 prot_Q9UBM7 [extracellular] => cholesterol [cytosol] + NADP+ [cytosol]
   Genes: DHCR7

4. (No1)
   H+ [cytosol] + lathosterol [cytosol] + NADPH [cytosol] + O2 [cytosol] + 0.00079365 prot_O75845 [extracellular] => 2 H2O [cytosol] + NADP+ [cytosol] + provitamin D3 [cytosol]
   Genes: SC5D